A KEGG organism pathway
Organism: Planococcus maritimus (Prokaryotes > Bacteria > Bacilli > Planococcus)
The steps and any description are KEGG's general ones. This genome's genes are matched to them by orthology.
Only part of this genome's gene assignments is listed here.

[Reactions]
  5-Oxoproline => L-Glutamate. ATP + 5-Oxoproline + 2 H2O <=> ADP + Orthophosphate + L-Glutamate (R00251, EC 3.5.2.9). Catalysed by 5-oxoprolinase (ATP-hydrolysing) subunit A: BBI11_02195.
  Glutathione => Glutathione disulfide. Hydrogen peroxide + 2 Glutathione <=> Glutathione disulfide + 2 H2O (R00274, EC 1.11.1.9). Catalysed by glutathione peroxidase: BBI11_00175, BBI11_00920.
  Glutathione => Cys-Gly + L-Glutamate. Glutathione + H2O <=> Cys-Gly + L-Glutamate (R00494, EC 3.4.19.13). Catalysed by gamma-glutamyltranspeptidase / glutathione hydrolase: BBI11_00105.
  Cys-Gly => Glycine + L-Cysteine. Cys-Gly + H2O <=> L-Cysteine + Glycine (R00899, EC 3.4.11.1). Catalysed by leucyl aminopeptidase: BBI11_06735.
  Glutathione + L-Amino acid => (5-L-Glutamyl)-L-amino acid + Cys-Gly. Glutathione + L-Amino acid <=> Cys-Gly + (5-L-Glutamyl)-L-amino acid (R01262, EC 2.3.2.2). Catalysed by gamma-glutamyltranspeptidase / glutathione hydrolase: BBI11_00105.
  R-S-Glutathione => R-S-Cysteinylglycine + L-Glutamate. R-S-Glutathione + H2O <=> R-S-Cysteinylglycine + L-Glutamate (R03916, EC 2.3.2.2). Catalysed by gamma-glutamyltranspeptidase / glutathione hydrolase: BBI11_00105.
  R-S-Cysteinylglycine => S-Substituted L-cysteine + Glycine. R-S-Cysteinylglycine + H2O <=> S-Substituted L-cysteine + Glycine (R04951, EC 3.4.11.1). Catalysed by leucyl aminopeptidase: BBI11_06735.
  NADP+ => NADPH. Isocitrate + NADP+ <=> 2-Oxoglutarate + CO2 + NADPH + H+ (R00267, EC 1.1.1.42). Catalysed by isocitrate dehydrogenase: BBI11_07435.
  NADP+ => NADPH. 6-Phospho-D-gluconate + NADP+ <=> D-Ribulose 5-phosphate + CO2 + NADPH + H+ (R01528, EC 1.1.1.44). Catalysed by 6-phosphogluconate dehydrogenase: BBI11_09130.
  Putrescine => Spermidine. S-Adenosylmethioninamine + Putrescine <=> 5'-Methylthioadenosine + Spermidine (R01920, EC 2.5.1.16). Catalysed by spermidine synthase: BBI11_14050.
  Cadaverine => Aminopropylcadaverine. S-Adenosylmethioninamine + Cadaverine <=> 5'-Methylthioadenosine + Aminopropylcadaverine (R08359, EC 2.5.1.16). Catalysed by spermidine synthase: BBI11_14050.

Name of this pathway: Glutathione metabolism - Planococcus maritimus
KEGG pathway pmat00480
Class: Metabolism > Metabolism of other amino acids
